Organism: Vanilla planifolia
Source: MapMan bin assignment (PLAZA 5.0)

Genes assigned to this bin (1):
- HPP92_019371

MapMan bin: Cell cycle organisation > mitosis and meiosis > sister chromatid separation > meiosis II spindle orientation > regulatory protein (PS1)
Identifier: 13.3.4.6.2
Parent bin: Cell cycle organisation > mitosis and meiosis > sister chromatid separation > meiosis II spindle orientation
